Formaldehyde degradation in Desulfosporosinus hippei DSM 8344

Class: One-carbon metabolism. Proteins placed by automatic annotation (unreviewed entries).

Sub-pathway: formate from formaldehyde (H(4)MPT route)
Step 3 of 5: methenyltetrahydromethanopterin cyclohydrolase (EC 3.5.4.27). Genes: mch (SAMN05443529_11151, A0A1G8ANY7)
  5,10-methenyl-5,6,7,8-tetrahydromethanopterin + H2O = N(5)-formyl-5,6,7,8-tetrahydromethanopterin + H(+) [RHEA:19053]
